Gluconeogenesis in Desulfosporosinus metallidurans

Class: Carbohydrate biosynthesis. Proteins placed by automatic annotation (unreviewed entries).

Member: pyruvate, water dikinase (EC 2.7.9.2). Genes: DSOL_1426 (A0A1Q8QZD9)
  pyruvate + ATP + H2O = phosphoenolpyruvate + AMP + phosphate + 2 H(+) [RHEA:11364]
Member: glucose-6-phosphate isomerase (EC 5.3.1.9). Genes: pgi (DSOL_0386, A0A1Q8R244)
  alpha-D-glucose 6-phosphate = beta-D-fructose 6-phosphate [RHEA:11816]
Member: triose-phosphate isomerase (EC 5.3.1.1). Genes: DSOL_2906 (A0A1Q8QU73), tpiA (DSOL_0038, A0A1Q8R310)
  D-glyceraldehyde 3-phosphate = dihydroxyacetone phosphate [RHEA:18585]
Member: L-serine ammonia-lyase (EC 4.3.1.17). Genes: DSOL_0589 (A0A1Q8R145)
  L-serine = pyruvate + NH4(+) [RHEA:19169]
Member: pyruvate carboxylase (EC 6.4.1.1). Genes: DSOL_4239 (A0A1Q8QL84)
  hydrogencarbonate + pyruvate + ATP = oxaloacetate + ADP + phosphate + H(+) [RHEA:20844]
